L-homocysteine biosynthesis in Trichogramma brassicae

Class: Amino-acid biosynthesis. Proteins placed by automatic annotation (unreviewed entries).

Sub-pathway: L-homocysteine from S-adenosyl-L-homocysteine
Step 1 of 1: adenosylhomocysteinase (EC 3.13.2.1). Genes: TBRA_LOCUS14274 (A0A6H5IZA9), TBRA_LOCUS16220 (A0A6H5J599)
  S-adenosyl-L-homocysteine + H2O = L-homocysteine + adenosine [RHEA:21708]
